Clusters of the STRING functional association network
Organism: Zea mays

Mixed, incl. Glutathione biosynthetic process, and CSC1/OSCA1-like, 7TM region: EREB134, A0A1D6EXP9, A0A1D6F7U8, A0A1D6FDP9, A0A1D6FEB9, A0A1D6FER0, A0A1D6G458, LOC103636295, A0A1D6H079, A0A1D6HE43, LOC103627609, LOC100276651, A0A1D6J5I6, MIS12-1, A0A1D6JP08, LOC103637742, A0A1D6LGF0, LOC103630383, A0A1D6MXS4, A0A1D6N0T2, B4FSS8_MAIZE, Hdt103, Cl37982_1, K7USX8_MAIZE, K7WH29_MAIZE
Mixed, incl. Glutathione biosynthetic process, and CSC1/OSCA1-like, 7TM region: A0A1D6F7U8, A0A1D6FDP9, A0A1D6FEB9, A0A1D6FER0, A0A1D6G458, LOC103636295, A0A1D6H079, A0A1D6HE43, LOC100276651, A0A1D6J5I6, A0A1D6JP08, LOC103637742, A0A1D6LGF0, LOC103630383, A0A1D6MXS4, A0A1D6N0T2, B4FSS8_MAIZE, Hdt103, K7WH29_MAIZE
Mixed, incl. CSC1/OSCA1-like, 7TM region, and Gamma-glutamyltranspeptidase: A0A1D6FDP9, A0A1D6FEB9, LOC103636295, A0A1D6H079, LOC100276651, A0A1D6J5I6, A0A1D6JP08, LOC103637742, LOC103630383, B4FSS8_MAIZE, Hdt103, K7WH29_MAIZE
Mixed, incl. CSC1/OSCA1-like, 7TM region, and Gamma-glutamyltranspeptidase: A0A1D6FDP9, A0A1D6FEB9, LOC103636295, LOC100276651, A0A1D6JP08, LOC103630383, K7WH29_MAIZE
Glutathione transport, and Glutathione biosynthesis: A0A1D6FER0, A0A1D6G458, A0A1D6LGF0, A0A1D6MXS4, A0A1D6N0T2
Mixed, incl. Mis12 protein, and Thiolase, C-terminal domain: EREB134, A0A1D6EXP9, LOC103627609, MIS12-1, Cl37982_1, K7USX8_MAIZE
Glycerophospholipid metabolism: Pco088982, A0A1D6DZH1, A0A1D6ENZ5, Pco139319, LOC103647629, A0A1D6EU86, A0A1D6FE20, A0A1D6FE39, A0A1D6FHM8, LOC103637104, A0A1D6G2P6, A0A1D6GNN8, TIDP3349, A0A1D6GYU0, A0A1D6H435, LOC103627540, LOC100384087, TIDP3675, TIDP3610, A0A1D6IU64, A0A1D6JLG0, LOC103636484, LOC100501678, Pco117551, A0A1D6L1L7, A0A1D6LQK7, DGAT1-2, A0A1D6LZK1, A0A1D6M098, A0A1D6M211, A0A1D6PE22, A0A1D6PQ61, A0A1D6Q1S8, Pco106687, Cl798_1, B4F994_MAIZE, Cl15598_1c, B4FJE2_MAIZE, B4G104_MAIZE, Cl40750_1, B6TCL8_MAIZE, B6TFK2_MAIZE, Cl9125_1, B6TYH9_MAIZE, B6UAM7_MAIZE, B8A045_MAIZE, AY110160, B8A3C9_MAIZE, C0HEV7_MAIZE, C0P2P0_MAIZE, C0PCE8_MAIZE, C0PKZ3_MAIZE, C4JAX7_MAIZE, K7U3D6_MAIZE, K7UYS1_MAIZE, K7VPH2_MAIZE, K7VQG5_MAIZE, PLD1
Ether lipid metabolism, and Diacylglycerol kinase, accessory domain: Pco088982, A0A1D6DZH1, LOC103647629, A0A1D6FHM8, LOC103637104, A0A1D6GNN8, TIDP3349, A0A1D6GYU0, A0A1D6H435, LOC103627540, LOC100384087, TIDP3610, A0A1D6JLG0, LOC103636484, LOC100501678, A0A1D6L1L7, A0A1D6LQK7, A0A1D6LZK1, A0A1D6M211, A0A1D6PQ61, Pco106687, Cl798_1, B4F994_MAIZE, Cl15598_1c, B4FJE2_MAIZE, B4G104_MAIZE, Cl40750_1, B6TCL8_MAIZE, B6TFK2_MAIZE, Cl9125_1, B6TYH9_MAIZE, B8A045_MAIZE, AY110160, B8A3C9_MAIZE, C0HEV7_MAIZE, C0P2P0_MAIZE, C0PCE8_MAIZE, C0PKZ3_MAIZE, K7U3D6_MAIZE, K7VPH2_MAIZE, K7VQG5_MAIZE, PLD1
Ether lipid metabolism, and Diacylglycerol kinase, accessory domain: Pco088982, LOC103647629, A0A1D6FHM8, LOC103637104, A0A1D6GNN8, TIDP3349, LOC103627540, A0A1D6JLG0, LOC103636484, A0A1D6LZK1, A0A1D6M211, Pco106687, Cl798_1, Cl15598_1c, B4G104_MAIZE, Cl9125_1, B6TYH9_MAIZE, B8A045_MAIZE, B8A3C9_MAIZE, C0HEV7_MAIZE, C0P2P0_MAIZE, C0PCE8_MAIZE, K7VQG5_MAIZE
Phospholipase D, plant, and Diacylglycerol kinase, accessory domain: LOC103647629, A0A1D6JLG0, LOC103636484, A0A1D6LZK1, Cl798_1, Cl9125_1, B6TYH9_MAIZE, B8A045_MAIZE, C0P2P0_MAIZE, C0PCE8_MAIZE, K7VQG5_MAIZE
Diacylglycerol kinase, accessory domain, and Phospholipid metabolism: LOC103647629, A0A1D6LZK1, Cl798_1, Cl9125_1, B6TYH9_MAIZE, C0P2P0_MAIZE
1-acylglycerophosphoserine O-acyltransferase activity: LOC103637104, TIDP3349, LOC103627540, Cl15598_1c, C0HEV7_MAIZE
Ether lipid metabolism, and Phosphatidyl serine synthase: A0A1D6DZH1, A0A1D6GYU0, A0A1D6H435, LOC100384087, TIDP3610, LOC100501678, A0A1D6L1L7, A0A1D6LQK7, A0A1D6PQ61, B4F994_MAIZE, B4FJE2_MAIZE, Cl40750_1, B6TCL8_MAIZE, B6TFK2_MAIZE, AY110160, C0PKZ3_MAIZE, K7U3D6_MAIZE, K7VPH2_MAIZE, PLD1
Mixed, incl. Phosphatidyl serine synthase, and Phospholipase A2: A0A1D6DZH1, A0A1D6GYU0, LOC100384087, TIDP3610, A0A1D6L1L7, B4F994_MAIZE, B4FJE2_MAIZE, Cl40750_1, B6TFK2_MAIZE, AY110160, C0PKZ3_MAIZE, K7U3D6_MAIZE, K7VPH2_MAIZE
Phospholipase A2, and Phosphatidyl serine synthase: A0A1D6DZH1, A0A1D6L1L7, B4F994_MAIZE, B4FJE2_MAIZE, B6TFK2_MAIZE, K7U3D6_MAIZE, K7VPH2_MAIZE
Phospholipase D. Active site motifs.: A0A1D6H435, LOC100501678, A0A1D6LQK7, B6TCL8_MAIZE, PLD1
Mixed, incl. Sulfolipid metabolic process, and Diacylglycerol O-acyltransferase 1: A0A1D6ENZ5, Pco139319, A0A1D6FE39, TIDP3675, Pco117551, DGAT1-2, A0A1D6M098, A0A1D6PE22, B6UAM7_MAIZE, C4JAX7_MAIZE, K7UYS1_MAIZE
Diacylglycerol O-acyltransferase 1, and Phospholipid:diacylglycerol acyltransferase activity: TIDP3675, Pco117551, DGAT1-2, A0A1D6M098, K7UYS1_MAIZE
Phospholipase D, plant, and Diacylglycerol kinase, accessory domain: A0A1D6ENA4, A0A1D6IPN3, A0A1D6IXW6, A0A1D6N9T9, C0HFU7_MAIZE
Mixed, incl. Phosphatidylinositol-4-phosphate 5-kinase, plant, and Phospholipase C activity: A0A1D6EH02, A0A1D6EI99, LOC100304265, A0A1D6F512, A0A1D6GB70, A0A1D6GJH3, A0A1D6GJQ0, LOC103626132, PLC, LOC103626494, Cl27615_1, A0A1D6GZC8, A0A1D6HAI0, A0A1D6IM35, A0A1D6JZ59, LOC103635048, A0A1D6KCG2, LOC103643394, LOC103643864, LOC103643872, A0A1D6P525, A0A1D6PBY4, Pco123655, A0A1D6PS32, A0A1D6Q327, B4FFP9_MAIZE, PIS, Si618065b11, B8A1A6_MAIZE, C4IZ36_MAIZE, K7VI07_MAIZE, K7VZB3_MAIZE
Phospholipase C activity, and Phosphatidylinositol-4-phosphate 5-kinase, plant: A0A1D6EH02, A0A1D6EI99, LOC100304265, A0A1D6F512, A0A1D6GJH3, LOC103626132, PLC, LOC103626494, Cl27615_1, A0A1D6GZC8, A0A1D6HAI0, A0A1D6IM35, A0A1D6JZ59, A0A1D6KCG2, LOC103643394, LOC103643864, Pco123655, A0A1D6PS32, A0A1D6Q327, PIS, B8A1A6_MAIZE, C4IZ36_MAIZE, K7VZB3_MAIZE
Mixed, incl. Phospholipase C activity, and phosphatidylinositol-4-phosphate phosphatase activity: A0A1D6EH02, A0A1D6GJH3, LOC103626132, PLC, LOC103626494, Cl27615_1, A0A1D6HAI0, A0A1D6KCG2, LOC103643864, Pco123655, A0A1D6PS32, A0A1D6Q327, PIS, B8A1A6_MAIZE, C4IZ36_MAIZE, K7VZB3_MAIZE
phosphatidylinositol-4-phosphate phosphatase activity, and Phosphatidylinositol kinase: A0A1D6EH02, A0A1D6GJH3, A0A1D6HAI0, A0A1D6KCG2, Pco123655, A0A1D6PS32, A0A1D6Q327, PIS, B8A1A6_MAIZE, C4IZ36_MAIZE
Phosphatidylinositol kinase, and CDP-diacylglycerol-inositol 3-phosphatidyltransferase, eukaryote: A0A1D6GJH3, A0A1D6KCG2, A0A1D6PS32, A0A1D6Q327, PIS
Proteolipid membrane potential modulator, and Regulation of adaxial/abaxial pattern formation: LOC103635048, A0A1D6P525, A0A1D6PBY4, B4FFP9_MAIZE, K7VI07_MAIZE
Mixed, incl. Phosphatidate cytidylyltransferase activity, and CDP-alcohol phosphatidyltransferase: A0A1D6E001, A0A1D6F9C4, A0A1D6FEY5, A0A1D6G4X5, A0A1D6H3W8, A0A1D6I1F6, Gpm129, LOC100286332, A0A1D6J5F3, A0A1D6JEW4, LOC103642173, A0A1D6JWH1, Pco115659, A0A1D6JZP4, A0A1D6K897, A0A1D6KR42, A0A1D6KTN0, A0A1D6LIW5, A0A1D6LPZ9, A0A1D6MMV5, A0A1D6N1F4, A0A1D6N776, A0A1D6N9J3, Pco109288, A0A1D6P133, IDP717, A0A1D6QLK8, A0A1D6QR58, A0A1Q0XN80, B4FJ58_MAIZE, B4FWV4_MAIZE, B6TI87_MAIZE, B6TJ15_MAIZE, B6U9W1_MAIZE, C0P3W0_MAIZE, K7VMX5_MAIZE
Phosphatidate cytidylyltransferase activity, and Domain of unknown function DUF4050: A0A1D6E001, A0A1D6F9C4, A0A1D6FEY5, A0A1D6H3W8, A0A1D6I1F6, A0A1D6J5F3, A0A1D6JEW4, A0A1D6JWH1, A0A1D6JZP4, A0A1D6K897, A0A1D6KTN0, A0A1D6LIW5, A0A1D6MMV5, A0A1D6N1F4, IDP717, A0A1D6QLK8, A0A1D6QR58, A0A1Q0XN80
Mixed, incl. Phosphatidate cytidylyltransferase activity, and Acyl chain remodelling of PG: A0A1D6E001, A0A1D6F9C4, A0A1D6FEY5, A0A1D6JEW4, A0A1D6JWH1, A0A1D6JZP4, A0A1D6K897, A0A1D6LIW5, A0A1D6N1F4, IDP717, A0A1D6QLK8, A0A1Q0XN80
Mixed, incl. Protein Hgh1, and Creatine metabolism: A0A1D6GNR2, Pco066389, A0A1D6GQZ5, LOC100280406, A0A1D6J0A5, B6UHM3_MAIZE
Cardiolipin synthase activity, and Phosphatidylserine decarboxylase-related: A0A1D6E001, A0A1D6F9C4, A0A1D6JEW4, A0A1D6JWH1, A0A1D6N1F4, A0A1Q0XN80
Mixed, incl. Acyl chain remodeling of CL, and CDP-alcohol phosphatidyltransferase: A0A1D6G4X5, Gpm129, LOC100286332, LOC103642173, Pco115659, A0A1D6KR42, A0A1D6LPZ9, A0A1D6N776, A0A1D6N9J3, Pco109288, A0A1D6P133, B4FJ58_MAIZE, B6TI87_MAIZE, B6U9W1_MAIZE, C0P3W0_MAIZE, K7VMX5_MAIZE
Mixed, incl. CDP-diacylglycerol-glycerol-3-phosphate 3-phosphatidyltransferase activity, and CDP-diacylglycerol-inositol 3-phosphatidyltransferase, eukaryote: Pco115659, A0A1D6KR42, A0A1D6LPZ9, A0A1D6N9J3, Pco109288, B6TI87_MAIZE, K7VMX5_MAIZE
Slowmo/Ups family, and Cardiolipin biosynthetic process: Gpm129, LOC100286332, A0A1D6P133, B4FJ58_MAIZE, C0P3W0_MAIZE
Inositol phosphate metabolism, and Inositol-tetrakisphosphate 1-kinase: A0A1D6DUY7, A0A1D6E561, A0A1D6FBS3, LOC103636799, LOC103626177, Pco121900, LOC103627151, A0A1D6IUB6, A0A1D6J968, A0A1D6KCK7, A0A1D6KWE2, A0A1D6KWJ7, A0A1D6KZS0, Pco091084, A0A1D6LS66, A0A1D6LZM8, LOC103631504, A0A1D6NA35, A0A1D6NA36, A0A1D6NA38, LOC100272531, A0A1D6NW00, Mips2, B4FBE5_MAIZE, B6SIS9_MAIZE, Cl14808_1, Si618046c10b, Dnp1, Gpm68, Cl9911_2, PCO088312, MIK, ITPK1, Lpa1
Inositol phosphate metabolism, and Inositol-tetrakisphosphate 1-kinase: A0A1D6DUY7, A0A1D6FBS3, LOC103636799, LOC103626177, Pco121900, LOC103627151, A0A1D6IUB6, A0A1D6KCK7, A0A1D6KWE2, A0A1D6KWJ7, A0A1D6KZS0, Pco091084, A0A1D6LZM8, LOC103631504, A0A1D6NA35, A0A1D6NA36, A0A1D6NA38, LOC100272531, A0A1D6NW00, B4FBE5_MAIZE, B6SIS9_MAIZE, Cl14808_1, Si618046c10b, Dnp1, Cl9911_2, PCO088312, MIK, ITPK1, Lpa1
Inositol phosphate metabolism, and Inositol-tetrakisphosphate 1-kinase: A0A1D6DUY7, A0A1D6FBS3, LOC103636799, LOC103626177, Pco121900, LOC103627151, A0A1D6KCK7, A0A1D6KZS0, Pco091084, LOC103631504, A0A1D6NW00, B4FBE5_MAIZE, B6SIS9_MAIZE, Cl14808_1, Si618046c10b, Dnp1, Cl9911_2, PCO088312, MIK, ITPK1, Lpa1
Inositol monophosphatase-like, and Myo-inositol-1-phosphate synthase: A0A1D6FBS3, Pco121900, A0A1D6KZS0, A0A1D6NW00, B4FBE5_MAIZE, Cl14808_1, Dnp1, PCO088312, MIK, Lpa1
Inositol monophosphatase-like: A0A1D6FBS3, B4FBE5_MAIZE, Cl14808_1, Dnp1, PCO088312
Synthesis of IPs in the nucleus, and Inositol phosphorylation: A0A1D6DUY7, LOC103636799, LOC103626177, LOC103627151, Pco091084, LOC103631504, B6SIS9_MAIZE, Si618046c10b, Cl9911_2, ITPK1
Inositol-pentakisphosphate 2-kinase, and Inositol-tetrakisphosphate 1-kinase, N-terminal: A0A1D6DUY7, LOC103626177, LOC103627151, Si618046c10b, Cl9911_2
